Teichoic acid biosynthesis - Pseudomonas vanderleydeniana
KEGG pathway pvw00552
Organism: Pseudomonas vanderleydeniana (Prokaryotes > Bacteria > other Gammaproteobacteria > Pseudomonas)
Projected from a reference pathway through KEGG orthologs, so not all of it need apply to this organism.
Class: Metabolism > Glycan biosynthesis and metabolism

## Reactions
  di-trans,poly-cis-Undecaprenyl diphosphate => di-trans,poly-cis-Undecaprenyl phosphate. di-trans,poly-cis-Undecaprenyl diphosphate + H2O <=> di-trans,poly-cis-Undecaprenyl phosphate + Orthophosphate (R05627, EC 3.6.1.27). Catalysed by undecaprenyl-diphosphatase: HU752_017610, HU752_021450.
  N-Acetyl-alpha-D-glucosaminyl-diphospho-ditrans,octacis-undecaprenol + UDP-N-acetyl-D-mannosamine => N-Acetyl-beta-D-mannosaminyl-(1->4)-N-acetyl-alpha-D-glucosaminyl-diphospho-ditrans,octacis-undecaprenol. UDP-N-acetyl-D-mannosamine + N-Acetyl-alpha-D-glucosaminyl-diphospho-ditrans,octacis-undecaprenol <=> N-Acetyl-beta-D-mannosaminyl-(1->4)-N-acetyl-alpha-D-glucosaminyl-diphospho-ditrans,octacis-undecaprenol + UDP (R06129, EC 2.4.1.187). Catalysed by N-acetylglucosaminyldiphosphoundecaprenol N-acetyl-beta-D-mannosaminyltransferase: HU752_020195.
  UDP-N-acetyl-alpha-D-glucosamine => UDP-2-acetamido-4-dehydro-2,6-dideoxyglucose. UDP-N-acetyl-alpha-D-glucosamine <=> UDP-2-acetamido-4-dehydro-2,6-dideoxyglucose + H2O (R10266, EC 4.2.1.135). Catalysed by UDP-N-acetylglucosamine 4,6-dehydratase: HU752_009880.

## Other genes on the map
  HU752_020230: class I SAM-dependent methyltransferase
